Enzyme classification > EC_4 lyases > EC_4.3 carbon-nitrogen lyase
Aquilegia oxysepala, MapMan bin assignment (PLAZA 5.0)

Identifier: 50.4.3
Parent bin: Enzyme classification > EC_4 lyases

Genes assigned to this bin (14):
Aqoxy2G00687, Aqoxy3G03810, Aqoxy4G00169, Aqoxy2G04163, Aqoxy1G03981, Aqoxy392s002, Aqoxy1G00606, Aqoxy3G03808, Aqoxy5G01045, Aqoxy7G01024, Aqoxy2G00641, Aqoxy7G02936, Aqoxy1G02525, Aqoxy2G00364
